Phenylalanine, tyrosine and tryptophan biosynthesis - Bombella sp. ESL0368
KEGG pathway bob00400
Organism: Bombella sp. ESL0368 (Prokaryotes > Bacteria > Alphaproteobacteria > Bombella)
Genes are placed on KEGG's reference pathway by orthology. The organism may not use every step.
Class: Metabolism > Amino acid metabolism

Shikimate pathway, phosphoenolpyruvate + erythrose-4P => chorismate (module M00022, complete in this genome)
1. Phosphoenolpyruvate + D-Erythrose 4-phosphate => 2-Dehydro-3-deoxy-D-arabino-heptonate 7-phosphate. Phosphoenolpyruvate + D-Erythrose 4-phosphate + H2O <=> 2-Dehydro-3-deoxy-D-arabino-heptonate 7-phosphate + Orthophosphate (R01826, EC 2.5.1.54). Catalysed by 3-deoxy-7-phosphoheptulonate synthase: GN304_03005.
2. 2-Dehydro-3-deoxy-D-arabino-heptonate 7-phosphate => 3-Dehydroquinate. 2-Dehydro-3-deoxy-D-arabino-heptonate 7-phosphate <=> 3-Dehydroquinate + Orthophosphate (R03083, EC 4.2.3.4). Catalysed by shikimate kinase / 3-dehydroquinate synthase: GN304_03105.
3. 3-Dehydroquinate <=> 3-Dehydroshikimate. 3-Dehydroquinate <=> 3-Dehydroshikimate + H2O (R03084, EC 4.2.1.10). Catalysed by 3-dehydroquinate dehydratase II: aroQ (GN304_02090).
4. 3-Dehydroshikimate <=> Shikimate. Shikimate + NADP+ <=> 3-Dehydroshikimate + NADPH + H+ (R02413, EC 1.1.1.25). Catalysed by shikimate dehydrogenase: GN304_05095.
5. Shikimate => Shikimate 3-phosphate. ATP + Shikimate <=> ADP + Shikimate 3-phosphate (R02412, EC 2.7.1.71). Catalysed by shikimate kinase / 3-dehydroquinate synthase: GN304_03105.
6. Shikimate 3-phosphate <=> 5-O-(1-Carboxyvinyl)-3-phosphoshikimate. Phosphoenolpyruvate + Shikimate 3-phosphate <=> Orthophosphate + 5-O-(1-Carboxyvinyl)-3-phosphoshikimate (R03460, EC 2.5.1.19). Catalysed by 3-phosphoshikimate 1-carboxyvinyltransferase: aroA (GN304_07785).
7. 5-O-(1-Carboxyvinyl)-3-phosphoshikimate => Chorismate. 5-O-(1-Carboxyvinyl)-3-phosphoshikimate <=> Chorismate + Orthophosphate (R01714, EC 4.2.3.5). Catalysed by chorismate synthase: aroC (GN304_04985).

Tryptophan biosynthesis, chorismate => tryptophan (module M00023, complete in this genome)
1. Chorismate => Anthranilate. Chorismate + Ammonia <=> Anthranilate + Pyruvate + H2O (R00985, EC 4.1.3.27). Catalysed by anthranilate synthase component I: GN304_04045; anthranilate synthase component II: GN304_04050. Alternatively: Chorismate + L-Glutamine <=> Anthranilate + Pyruvate + L-Glutamate (R00986, EC 4.1.3.27). Catalysed by anthranilate synthase component I: GN304_04045; anthranilate synthase component II: GN304_04050.
2. Anthranilate <=> N-(5-Phospho-D-ribosyl)anthranilate. N-(5-Phospho-D-ribosyl)anthranilate + Diphosphate <=> Anthranilate + 5-Phospho-alpha-D-ribose 1-diphosphate (R01073, EC 2.4.2.18). Catalysed by anthranilate phosphoribosyltransferase: trpD (GN304_04055).
3. N-(5-Phospho-D-ribosyl)anthranilate <=> 1-(2-Carboxyphenylamino)-1-deoxy-D-ribulose 5-phosphate (R03509, EC 5.3.1.24). Catalysed by phosphoribosylanthranilate isomerase: GN304_04415.
4. 1-(2-Carboxyphenylamino)-1-deoxy-D-ribulose 5-phosphate <=> Indoleglycerol phosphate. 1-(2-Carboxyphenylamino)-1-deoxy-D-ribulose 5-phosphate <=> Indoleglycerol phosphate + CO2 + H2O (R03508, EC 4.1.1.48). Catalysed by indole-3-glycerol phosphate synthase: trpC (GN304_04060).
5. Indoleglycerol phosphate <=> L-Tryptophan. L-Serine + Indoleglycerol phosphate <=> L-Tryptophan + D-Glyceraldehyde 3-phosphate + H2O (R02722, EC 4.2.1.20). Catalysed by tryptophan synthase alpha chain: GN304_01275; tryptophan synthase beta chain: trpB (GN304_01280).

Phenylalanine biosynthesis, chorismate => phenylpyruvate => phenylalanine (module M00024, complete in this genome)
1. Chorismate <=> Prephenate (R01715, EC 5.4.99.5). Catalysed by chorismate mutase: GN304_04930.
2. Prephenate => Phenylpyruvate. Prephenate <=> Phenylpyruvate + H2O + CO2 (R01373, EC 4.2.1.51). Catalysed by prephenate dehydratase: GN304_03885.
3. Phenylpyruvate <=> L-Phenylalanine. L-Phenylalanine + 2-Oxoglutarate <=> Phenylpyruvate + L-Glutamate (R00694, EC 2.6.1.1, 2.6.1.57, 2.6.1.9). Catalysed by aspartate aminotransferase: GN304_05885, GN304_05890; histidinol-phosphate aminotransferase: GN304_02605; aromatic-amino-acid transaminase: GN304_01260.

Tyrosine biosynthesis, chorismate => arogenate => tyrosine (module M00040, complete in this genome)
1. Chorismate <=> Prephenate. Reaction R01715 (GN304_04930), as in step 1 of module M00024.
2. Prephenate => L-Arogenate. Oxaloacetate + L-Arogenate <=> L-Aspartate + Prephenate (R01731, EC 2.6.1.57). Catalysed by aromatic-amino-acid transaminase: GN304_01260.
3. L-Arogenate => L-Tyrosine. L-Arogenate + NAD+ <=> L-Tyrosine + CO2 + NADH + H+ (R00732, EC 1.3.1.43). Catalysed by cyclohexadieny/prephenate dehydrogenase: GN304_03785.

Tyrosine biosynthesis, chorismate => HPP => tyrosine (module M00025, partly present)
1. Chorismate <=> Prephenate. Reaction R01715 (GN304_04930), as in step 1 of module M00024.
2. Prephenate <=> 3-(4-Hydroxyphenyl)pyruvate. Prephenate + NAD+ <=> 3-(4-Hydroxyphenyl)pyruvate + CO2 + NADH + H+ (R01728, EC 1.3.1.12). Catalysed by cyclohexadieny/prephenate dehydrogenase: GN304_03785.
3. 3-(4-Hydroxyphenyl)pyruvate <=> L-Tyrosine. L-Tyrosine + 2-Oxoglutarate <=> 3-(4-Hydroxyphenyl)pyruvate + L-Glutamate (R00734, EC 2.6.1.1, 2.6.1.57, 2.6.1.9). Catalysed by aspartate aminotransferase: GN304_05885, GN304_05890; histidinol-phosphate aminotransferase: GN304_02605; aromatic-amino-acid transaminase: GN304_01260.

Further reactions
* L-Arogenate => L-Phenylalanine. L-Arogenate <=> L-Phenylalanine + H2O + CO2 (R00691, EC 4.2.1.51). Catalysed by prephenate dehydratase: GN304_03885.
* Chorismate => 3-Hydroxybenzoate. Chorismate <=> 3-Hydroxybenzoate + Pyruvate (R10597, EC 4.1.3.45). Catalysed by chorismate lyase / 3-hydroxybenzoate synthase: GN304_00930.
* Indoleglycerol phosphate <=> Indole. Indoleglycerol phosphate <=> Indole + D-Glyceraldehyde 3-phosphate (R02340, EC 4.2.1.20). Catalysed by tryptophan synthase alpha chain: GN304_01275; tryptophan synthase beta chain: trpB.
* Indole => L-Tryptophan. L-Serine + Indole <=> L-Tryptophan + H2O (R00674, EC 4.2.1.20). Catalysed by tryptophan synthase alpha chain: GN304_01275; tryptophan synthase beta chain: trpB.

Modules complete in this genome
* Shikimate pathway, phosphoenolpyruvate + erythrose-4P => chorismate (M00022)
* Tryptophan biosynthesis, chorismate => tryptophan (M00023)
* Phenylalanine biosynthesis, chorismate => phenylpyruvate => phenylalanine (M00024)
* Tyrosine biosynthesis, chorismate => arogenate => tyrosine (M00040)
